Organism: Gossypium schwendimanii. Proteins placed by automatic annotation (unreviewed entries).

Sub-pathway: malonyl-CoA from acetyl-CoA
Step 1 of 1: acetyl-CoA carboxytransferase (EC 2.1.3.15). Genes: accD (A0A346KKS5), Goshw_023477 (A0A7J9KU80), Goshw_020345 (A0A7J9LX79), Goshw_018794 (A0A7J9MNJ9)
  N(6)-carboxybiotinyl-L-lysyl-[protein] + acetyl-CoA = N(6)-biotinyl-L-lysyl-[protein] + malonyl-CoA [RHEA:54728]

Pathway: malonyl-CoA biosynthesis (lipid metabolism) in Gossypium schwendimanii.
